Organism: Ureibacillus thermosphaericus. Proteins placed by automatic annotation (unreviewed entries).

Sub-pathway: XMP from xanthine
Step 1 of 1: xanthine phosphoribosyltransferase (EC 2.4.2.22). Genes: xpt (HNR36_001784, A0A840PVV9)
  XMP + diphosphate = xanthine + 5-phospho-alpha-D-ribose 1-diphosphate [RHEA:10800]

Pathway: XMP biosynthesis via salvage pathway (purine metabolism) in Ureibacillus thermosphaericus.
